Pathway: alpha-Linolenic acid metabolism - Capra hircus (goat)
KEGG pathway chx00592
Organism: Capra hircus (goat) (Eukaryotes > Animals > Mammals > Artiodactyla)
Derived from the reference map by orthology, which does not show that the pathway is active here.
Class: Metabolism > Lipid metabolism

[Reactions]
* OPC8-CoA => trans-2-Enoyl-OPC8-CoA. OPC8-CoA + FAD <=> trans-2-Enoyl-OPC8-CoA + FADH2 (R07888, EC 1.3.3.6). Catalysed by acyl-CoA oxidase: ACOX1 (102170734), ACOX3 (102177788).
* 3-Oxo-OPC8-CoA => OPC6-CoA. OPC6-CoA + Acetyl-CoA <=> CoA + 3-Oxo-OPC8-CoA (R07891, EC 2.3.1.16). Catalysed by acetyl-CoA acyltransferase 1: ACAA1 (102184764).
* OPC6-CoA => trans-2-Enoyl-OPC6-CoA. OPC6-CoA + FAD <=> trans-2-Enoyl-OPC6-CoA + FADH2 (R07892, EC 1.3.3.6). Catalysed by acyl-CoA oxidase: ACOX1, ACOX3.
* 3-Oxo-OPC6-CoA => OPC4-CoA. OPC4-CoA + Acetyl-CoA <=> CoA + 3-Oxo-OPC6-CoA (R07895, EC 2.3.1.16). Catalysed by acetyl-CoA acyltransferase 1: ACAA1.
* OPC4-CoA => trans-2-Enoyl-OPC4-CoA. OPC4-CoA + FAD <=> trans-2-Enoyl-OPC4-CoA + FADH2 (R07896, EC 1.3.3.6). Catalysed by acyl-CoA oxidase: ACOX1, ACOX3.
* 3-Oxo-OPC4-CoA => (+)-7-Isojasmonic acid CoA. (+)-7-Isojasmonic acid CoA + Acetyl-CoA <=> CoA + 3-Oxo-OPC4-CoA (R07899, EC 2.3.1.16). Catalysed by acetyl-CoA acyltransferase 1: ACAA1.
* (9Z,12Z,15Z)-Octadecatrienoic acid => Stearidonic acid. (9Z,12Z,15Z)-Octadecatrienoic acid + Reduced acceptor + Oxygen <=> Stearidonic acid + Acceptor + 2 H2O (R07861, EC 1.14.19.-). Catalysed by acyl-CoA 6-desaturase (Delta-6 desaturase): 100861212, FADS2 (102171133).
* Phosphatidylcholine => (9Z,12Z,15Z)-Octadecatrienoic acid. Phosphatidylcholine + H2O <=> 1-Acyl-sn-glycero-3-phosphocholine + (9Z,12Z,15Z)-Octadecatrienoic acid (R07859, EC 3.1.1.4). Catalysed by secretory phospholipase A2: PLA2G2C (102168220), 102168673, PLA2G5 (102169713), PLA2G3 (102169892), 102170006, PLA2G2A (102170280), 102170564, PLA2G1B (102172088), 102172230, PLA2G12B (102178699), PLA2G12A (102184325), PLA2G2F (102191660), PLA2G2E (106503219), 108633234; phospholipase B1, membrane-associated: PLB1 (102171250); cytosolic phospholipase A2: 102175216, PLA2G4A (102178930), PLA2G4E (102187595), PLA2G4D (102187867), PLA2G4F (102188141); calcium-independent phospholipase A2: PLA2G6 (102182111); HRAS-like suppressor 3: 102174470, 102176672, 102189031, 108634204, 108634205.
* Phosphatidylcholine => (9Z,12Z,15Z)-Octadecatrienoic acid. Phosphatidylcholine + H2O <=> 2-Acyl-sn-glycero-3-phosphocholine + (9Z,12Z,15Z)-Octadecatrienoic acid (R07860, EC 3.1.1.32). Catalysed by HRAS-like suppressor 3: 102174470, 102176672, 102189031, 108634204, 108634205.
